AGORA2 Corynebacterium accolens ATCC 49725: Glutamate metabolism
Organism: Corynebacterium accolens ATCC 49725
7 reactions and 7 genes.

1. glutamate racemase (GLUR), EC 5.1.1.3
   D-Glutamate <-> L-glutamate  (cytosol)
   Genes: HMPREF0276_RS03930

2. 4-aminobutyrate transaminase (ABTAr), EC 2.6.1.19
   4-Aminobutanoate + 2-Oxoglutarate <-> L-glutamate + Succinic semialdehyde  (cytosol)
   Genes: HMPREF0276_RS00875

3. Glutamine Synthetase (GLNS), EC 6.3.1.2
   ATP + L-glutamate + Ammonium -> ADP + L-glutamine + H+ + phosphate  (cytosol)
   Genes: HMPREF0276_RS05025 or HMPREF0276_RS04965

4. glutaminase (GLUN), EC 1.4.1.13, 1.4.7.1, 3.5.1.2, 3.5.1.38, 4.3.3.6, 6.3.4.2, 6.3.5.2, 6.3.5.4, 6.3.5.5
   L-glutamine + H2O -> L-glutamate + Ammonium  (cytosol)
   Genes: HMPREF0276_RS04030

5. glutamate dehydrogenase (NADP) (GLUDy), EC 1.4.1.4
   L-glutamate + H2O + NADP+ <-> 2-Oxoglutarate + H+ + NADPH + Ammonium  (cytosol)
   Genes: HMPREF0276_RS05560

6. 1-pyrroline-5-carboxylate dehydrogenase (P5CD), EC 1.5.1.12
   1-Pyrroline-5-carboxylate + 2 H2O + NAD+ -> L-glutamate + H+ + NADH  (cytosol)
   Genes: HMPREF0276_RS07555

7. 1-pyrroline-5-carboxylate dehydrogenase (PUTA3), EC 1.5.1.12
   L-Glutamate 5-semialdehyde + H2O + NAD+ -> L-glutamate + 2 H+ + NADH  (cytosol)
   Genes: HMPREF0276_RS07555

Genes: HMPREF0276_RS00875, HMPREF0276_RS05025, HMPREF0276_RS04965, HMPREF0276_RS05560, HMPREF0276_RS04030, HMPREF0276_RS03930, HMPREF0276_RS07555